Organism: Cellvibrio japonicus Ueda107. Proteins placed by automatic annotation (unreviewed entries).

Sub-pathway: L-histidine from 5-phospho-alpha-D-ribose 1-diphosphate
Step 1 of 9: ATP phosphoribosyltransferase (EC 2.4.2.17). Genes: hisG (CJA_2795, B3PBM8)
  1-(5-phospho-beta-D-ribosyl)-ATP + diphosphate = 5-phospho-alpha-D-ribose 1-diphosphate + ATP [RHEA:18473]
Step 2 of 9: phosphoribosyl-ATP diphosphatase (EC 3.6.1.31). Genes: hisE (CJA_0744, B3PK82)
  1-(5-phospho-beta-D-ribosyl)-ATP + H2O = 1-(5-phospho-beta-D-ribosyl)-5'-AMP + diphosphate + H(+) [RHEA:22828]
Step 5 of 9: imidazole glycerol-phosphate synthase (EC 4.3.2.10); glutaminase (EC 3.5.1.2). Genes: hisH (CJA_0157, B3PGA2)
  5-[(5-phospho-1-deoxy-D-ribulos-1-ylimino)methylamino]-1-(5-phospho-beta-D-ribosyl)imidazole-4-carboxamide + L-glutamine = D-erythro-1-(imidazol-4-yl)glycerol 3-phosphate + 5-amino-1-(5-phospho-beta-D-ribosyl)imidazole-4-carboxamide + L-glutamate + H(+) [RHEA:24793]
  L-glutamine + H2O = L-glutamate + NH4(+) [RHEA:15889]
Step 9 of 9: histidinol dehydrogenase (EC 1.1.1.23). Genes: hisD (CJA_2794, B3PBM7)
  L-histidinol + 2 NAD(+) + H2O = L-histidine + 2 NADH + 3 H(+) [RHEA:20641]

Pathway: L-histidine biosynthesis (amino-acid biosynthesis) in Cellvibrio japonicus Ueda107.
